Regulon: 676762558 targets
Species: Sisymbrium irio
Database: PlantRegMap
Method: promoter scan with the factor's binding motif, no further support

Genes with the motif in their promoter (455):
676725376, 676779676, 676713810, 676702638, 676716436, 676781510, 676714448, 676754498, 676703632, 676720894, 676778682, 676758154, 676709498, 676703220, 676785734, 676727268, 676794760, 676705422, 676758788, 676711106, 676766906, 676740308, 676751744, 676785342, 676769920,
676758454, 676765280, 676723628, 676749646, 676724500, 676710108, 676699292, 676704310, 676764464, 676756094, 676738924, 676786158, 676785140, 676762956, 676713740, 676721356, 676703056, 676787736, 676721890, 676712696, 676724200, 676780420, 676759810, 676764030, 676741306,
676780570, 676726616, 676730818, 676724502, 676742532, 676787762, 676747820, 676718542, 676711712, 676742248, 676771986, 676794636, 676709742, 676738686, 676784170, 676778338, 676724616, 676704518, 676711098, 676716872, 676793884, 676761110, 676703302, 676719088, 676707160,
676699396, 676716106, 676698004, 676769498, 676736294, 676705110, 676720630, 676720998, 676786598, 676790152, 676787998, 676711332, 676794808, 676712524, 676745404, 676721500, 676763644, 676716108, 676712394, 676706392, 676701752, 676756918, 676724406, 676751134, 676740798,
676710114, 676746426, 676784134, 676767130, 676744122, 676792210, 676775568, 676742426, 676727270, 676705004, 676705420, 676767632, 676698140, 676710110, 676780586, 676726042, 676729424, 676781838, 676766078, 676743562, 676737516, 676701332, 676715986, 676735848, 676758786,
676792842, 676781304, 676722924, 676787540, 676715974, 676773396, 676743258, 676771840, 676718034, 676779236, 676725896, 676725102, 676753206, 676741950, 676725340, 676753224, 676790590, 676746926, 676778036, 676745406, 676788466, 676714852, 676783684, 676757462, 676787710,
676717038, 676712526, 676756444, 676711714, 676719714, 676704242, 676741788, 676785574, 676760614, 676717180, 676721982, 676779398, 676768922, 676743638, 676794048, 676791236, 676774724, 676735432, 676787516, 676705348, 676726602, 676792744, 676775110, 676783654, 676763640,
676783758, 676743326, 676768410, 676731806, 676739442, 676706498, 676751502, 676743186, 676745664, 676731800, 676712432, 676773800, 676698832, 676709238, 676723814, 676728890, 676701776, 676771778, 676716750, 676779400, 676775888, 676771270, 676791056, 676771404, 676731226,
676744888, 676773802, 676758966, 676794528, 676792758, 676787134, 676759264, 676778828, 676785578, 676755326, 676723504, 676733610, 676754510, 676704000, 676748830, 676754068, 676738688, 676715206, 676695928, 676708058, 676704434, 676725358, 676774926, 676741564, 676719860,
676759868, 676727156, 676748572, 676791372, 676781230, 676747240, 676735664, 676717972, 676769332, 676732136, 676767168, 676711418, 676722574, 676783446, 676729600, 676707774, 676697782, 676776216, 676752380, 676748426, 676769758, 676766580, 676718670, 676789212, 676744506,
676697696, 676791242, 676721824, 676784158, 676703252, 676725980, 676753204, 676764112, 676707474, 676725530, 676708806, 676770566, 676727158, 676785000, 676772976, 676748210, 676754744, 676776868, 676729426, 676718238, 676705112, 676792784, 676734822, 676751150, 676770914,
676780812, 676737702, 676788142, 676764632, 676777366, 676749570, 676712530, 676761264, 676782184, 676772728, 676792710, 676724202, 676791368, 676760956, 676738220, 676713160, 676751748, 676704802, 676723478, 676778154, 676792196, 676777624, 676725104, 676714392, 676728422,
676763580, 676748836, 676775840, 676769478, 676727020, 676707990, 676785244, 676768594, 676705212, 676712698, 676737332, 676735398, 676705324, 676724260, 676712362, 676695488, 676703398, 676734732, 676724498, 676699298, 676732510, 676756312, 676761338, 676786484, 676714532,
676734620, 676704490, 676735846, 676757674, 676756132, 676702352, 676779618, 676716954, 676742142, 676707762, 676739276, 676724258, 676749610, 676701904, 676778096, 676733032, 676764032, 676772268, 676731808, 676792048, 676724496, 676733430, 676748428, 676711254, 676794684,
676707298, 676721834, 676703196, 676753386, 676733128, 676716142, 676756168, 676704736, 676718274, 676713776, 676760766, 676768632, 676708006, 676705844, 676788654, 676725042, 676705352, 676785580, 676722684, 676702350, 676778238, 676760208, 676712750, 676732200, 676735816,
676790716, 676722492, 676710136, 676743794, 676706612, 676722512, 676701666, 676706896, 676779426, 676708218, 676791594, 676717348, 676778708, 676706900, 676699924, 676722926, 676785246, 676742896, 676730376, 676697720, 676785126, 676724054, 676756958, 676703612, 676769756,
676747268, 676794348, 676723650, 676752118, 676755734, 676769328, 676783124, 676792770, 676782974, 676757166, 676726512, 676771258, 676790826, 676789092, 676717520, 676720704, 676711878, 676776776, 676713286, 676748262, 676783632, 676709944, 676723926, 676789536, 676779898,
676703864, 676773390, 676780422, 676743256, 676786912, 676740010, 676735824, 676778846, 676733020, 676737076, 676775516, 676778308, 676756390, 676721862, 676714966, 676703430, 676699416, 676769764, 676705238, 676789090, 676700046, 676779394, 676787810, 676766076, 676718092,
676747030, 676754162, 676764746, 676711278, 676713738
